# Neuroactive ligand signaling - Alexandromys fortis (reed vole)
KEGG pathway mfot04082
Organism: Alexandromys fortis (reed vole) (Eukaryotes > Animals > Mammals > Rodents)
Genes are placed on KEGG's reference pathway by orthology. The organism may not use every step.
Class: Environmental Information Processing > Signaling molecules and interaction

Interactions and regulation (reference wiring, genes placed by orthology)
  L-Glutamate is linked to Grm1/Grm5, Grm2 group (Grm2, Grm3, Grm4, Grm6, Grm7, Grm8), Grin3a group (Grin3a, Grin3b, Grin1, Grin2a, Grin2b, Grin2c, Grin2d), Gria1 group (Gria1, Gria2, Gria3, Gria4), Grik1 group (Grik1, Grik2, Grik3, Grik4, Grik5) and Slc1a1 group (Slc1a1, Slc1a2, Slc1a3, Slc1a6, Slc1a7) (relation type not given).
  Grm1/Grm5 activates 126510731 [GNAQ] and 126508019 [GNAS]/126508023 [GNAS].
  126510731 [GNAQ] activates Plcb1 group (Plcb1, Plcb4, Plcb2, Plcb3).
  Plcb1 group is linked to Prkca/Prkcb/Prkcg via Diacylglycerol.
  126508019 [GNAS]/126508023 [GNAS] activates Adcy1 group (Adcy1, Adcy2, Adcy3, Adcy5, Adcy6, Adcy7, Adcy8, Adcy9, Adcy4).
  Adcy1 group is linked to Prkaca/Prkacb/126512697 [PKA] via 3',5'-Cyclic AMP.
  Grm2 group activates Gnb5 group (Gnb5, Gnai3, Gnai2, Gnai1, Gnao1, Gnb1, Gnb2, Gnb3, Gng3, Gng4, Gng5, Gng7, Gng10, Gng11, Gngt1, Gngt2, Gng13, Gng2, Gng12, Gnb4, Gng8, 126512093 [GNAI], 126487356 [GNG5], 126489684 [GNG5], 126489890 [GNG5], 126499229 [GNG5], 126505515 [GNG5], 126507651 [GNG2], 126515642 [GNG2]).
  Gnb5 group inhibits Adcy2 group (Adcy1, Adcy2, Adcy3, Adcy5, Adcy6, Adcy7, Adcy8, Adcy9, Adcy4, Gabrr2, Gabrr3, 126503663 [GABRR]).
  Calcium cation/Sodium cation is linked to Grin3a group (relation type not given).
  Sodium cation is linked to Gria1 group (relation type not given).
  L-Adrenaline/L-Noradrenaline is linked to Adra1d/Adra1b/Adra1a, Adrb1/Adrb2, Adra2a/Adra2b/Adra2c and Slc6a2 (relation type not given).
  Adra1d/Adra1b/Adra1a activates Gna11/126510731 [GNAQ].
  Gna11/126510731 [GNAQ] activates Plcb1 group.
  Adra2a/Adra2b/Adra2c activates Gnb5 group.
  Gnb5 group inhibits Adcy1 group.
  Adrb1/Adrb2 activates 126508019 [GNAS]/126508023 [GNAS].
  L-Adrenaline/L-Noradrenaline is linked to Slc18a1/Slc18a2 (relation type not given).
  Sodium cation/Calcium cation is linked to Grik1 group (relation type not given).
  L-Glutamate is linked to Slc17a6/Slc17a8 (relation type not given).
  Histamine is linked to Hrh1, Hrh2 and Hrh3 (relation type not given).
  Hrh3 activates Gnb5 group.
  Hrh2 activates 126508019 [GNAS]/126508023 [GNAS].
  Hrh1 activates Gna11/126510731 [GNAQ].
  Histamine is linked to Slc18a1/Slc18a2 (relation type not given).
  4-Aminobutanoate is linked to Gabbr1/Gabbr2, Gabrr2 group (Gabrr2, Gabrr3, Gabra3, Gabra6, Gabra1, Gabra5, Gabra4, Gabra2, Gabrb2, Gabrb3, Gabrb1, Gabre, Gabrg2, Gabrg3, Gabrg1, Gabrp, Gabrq, 126503663 [GABRR]) and Slc6a1 group (Slc6a1, Slc6a11, Slc6a12, Slc6a13) (relation type not given).
  Gabbr1/Gabbr2 activates Gnb5 group.
  Glycine is linked to Glra1/Glrb/Glra3 (relation type not given).
  Cl- is linked to Glra1/Glrb/Glra3 (relation type not given).
  4-Aminobutanoate is linked to Slc32a1 (relation type not given).
  ATP/ADP/UTP is linked to P2ry1 group (P2ry1, P2ry2, P2ry4, P2ry6, P2ry11) (relation type not given).
  P2ry1 group activates Gna11/126510731 [GNAQ].
  ATP is linked to P2ry11 (relation type not given).
  P2ry11 activates 126508019 [GNAS]/126508023 [GNAS].
  Acetylcholine is linked to Chrm1/Chrm3/Chrm5, Chrm2/Chrm4 and Chrna3 group (Chrna3, Chrna4, Chrna7, Chrnb2, Chrnb4, Chrna6) (relation type not given).
  Chrm2/Chrm4 activates Gnb5 group.
  Chrm1/Chrm3/Chrm5 activates Gna11/126510731 [GNAQ].
  Glycine is linked to Slc32a1 (relation type not given).
  ADP/UDP-glucose is linked to P2ry13/P2ry12/P2ry14 (relation type not given).
  P2ry13/P2ry12/P2ry14 activates Gnb5 group.
  ATP is linked to P2rx2 group (P2rx2, P2rx1, P2rx3, P2rx4, P2rx5, P2rx6) (relation type not given).
  ATP is linked to Adora1/Adora3/126495238 [ADORA3] (relation type not given).
  Adora1/Adora3/126495238 [ADORA3] activates 126508019 [GNAS]/126508023 [GNAS].
  Adenosine is linked to Adora2a/Adora2b (relation type not given).
  Adora2a/Adora2b activates Gnb5 group.
  Sodium cation/Calcium cation is linked to P2rx2 group (relation type not given).
  Ache is linked to Chat via Choline.
  Chat is linked to Slc18a3 via Acetylcholine.
  Sodium cation/Calcium cation is linked to Chrna3 group (relation type not given).
  Pomc activates Mc3r/Mc4r.
  Mc3r/Mc4r activates 126508019 [GNAS]/126508023 [GNAS].
  ATP is linked to Slc17a9 (relation type not given).
  Dopamine is linked to Drd1, Drd5, Drd2/Drd3/Drd4 and Slc6a3 (relation type not given).
  Drd1 activates 126510731 [GNAQ].
  Drd2/Drd3/Drd4 activates Gnb5 group.
  Gnb5 group inhibits Adcy5.
  Drd5 activates Gnal/126508019 [GNAS]/126508023 [GNAS].
  Gnal/126508019 [GNAS]/126508023 [GNAS] activates Adcy5.
  Adcy5 is linked to Prkaca/Prkacb/126512697 [PKA] via 3',5'-Cyclic AMP.
  Dopamine is linked to Slc18a1/Slc18a2 (relation type not given).
  Agrp inhibits Mc3r/Mc4r.
  Pomc activates Oprd1 group (Oprd1, Oprk1, Oprl1, Oprm1).
  Oprd1 group activates Gnb5 group.
  Pdyn activates Oprd1 group.
  Penk activates Oprd1 group.
  Pnoc activates Oprd1 group.
  Tac4/Tac1 activates Tacr1.
  Tacr1 activates Gna11/126510731 [GNAQ].
  Serotonin is linked to Htr2b/Htr2c, Htr4/Htr6/Htr7, Htr1b group (Htr1b, Htr1f, Htr5a, 126492750 [HTR5]) and Slc6a4 (relation type not given).
  Htr1b group activates Gnb5 group.
  Htr4/Htr6/Htr7 activates 126508019 [GNAS]/126508023 [GNAS].
  Htr2b/Htr2c activates Gna11/126510731 [GNAQ].
  Tac1 activates Tacr2.
  Tacr2 activates Gna11/126510731 [GNAQ].
  Tac3 activates Tacr3.
  Tacr3 activates Gna11/126510731 [GNAQ].
  Serotonin is linked to Slc18a1/Slc18a2 (relation type not given).

Genes
  Chat (126500589): choline O-acetyltransferase [K00623; EC 2.3.1.6]
  Ache (126493990): acetylcholinesterase isoform X1 [K01049; EC 3.1.1.7]
  Prkca (126514970): protein kinase C alpha type [K02677; EC 2.7.11.13]
  Chrm1 (126498481): muscarinic acetylcholine receptor M1 [K04129]
  Chrm2 (126505258): muscarinic acetylcholine receptor M2 [K04130]
  Chrm3 (126501568): muscarinic acetylcholine receptor M3 [K04131]
  Chrm4 (126489785): muscarinic acetylcholine receptor M4 [K04132]
  Chrm5 (126496811): muscarinic acetylcholine receptor M5 [K04133]
  Adra1a (126488415): adrenergic receptor alpha-1A [K04135]
  Adra1b (126499381): adrenergic receptor alpha-1B [K04136]
  Adra1d (126496631): adrenergic receptor alpha-1D [K04137]
  Adra2a (126506174): adrenergic receptor alpha-2A [K04138]
  Adra2b (126496823): adrenergic receptor alpha-2B [K04139]
  Adra2c (126500681): adrenergic receptor alpha-2C [K04140]
  Adrb1 (126505866): adrenergic receptor beta-1 [K04141]
  Adrb2 (126511060): adrenergic receptor beta-2 [K04142]
  Drd1 (126502682): dopamine receptor D1 [K04144]
  Drd2 (126510007): D(2) dopamine receptor [K04145]
  Drd3 (126505783): dopamine receptor D3 [K04146]
  Drd4 (126498200): dopamine receptor D4 [K04147]
  Hrh1 (126505576): histamine receptor H1 [K04149]
  Hrh2 (126503021): histamine receptor H2 [K04150]
  Hrh3 (126508082): histamine receptor H3 [K04151]
  Htr1b (126491771): 5-hydroxytryptamine receptor 1B [K04153]
  Htr1f (126505604): 5-hydroxytryptamine receptor 1F [K04153]
  Htr2b (126489079): 5-hydroxytryptamine receptor 2 [K04157]
  Htr2c (126492584): 5-hydroxytryptamine receptor 2 [K04157]
  Htr4 (126511064): 5-hydroxytryptamine receptor 4 [K04160]
  Htr5a (126487221): 5-hydroxytryptamine receptor 5 [K04161]
  126492750: 5-hydroxytryptamine receptor 5 [K04161]
  Htr6 (126508987): 5-hydroxytryptamine receptor 6 [K04162]
  Htr7 (126512598): 5-hydroxytryptamine receptor 7 [K04163]
  Mc3r (126508036): melanocortin 3 receptor [K04201]
  Mc4r (126511113): melanocortin 4 receptor [K04202]
  Oprd1 (126507263): delta-type opioid receptor [K04213]
  Oprk1 (126514730): kappa-type opioid receptor [K04214]
  Oprm1 (126497649): mu-type opioid receptor [K04215]
  Oprl1 (126507032): nociceptin receptor [K04216]
  Tacr1 (126515374): tachykinin receptor 1 [K04222]
  Tacr2 (126501307): tachykinin receptor 2 [K04223]
  Tacr3 (126511738): tachykinin receptor 3 [K04224]
  Adora1 (126505002): adenosine receptor A1 [K04265]
  Adora2a (126501564): adenosine receptor A2a [K04266]
  Adora2b (126514641): adenosine receptor A2b [K04267]
  Adora3 (126493830): adenosine receptor A3 [K04268]
  126495238: adenosine receptor A3 [K04268]
  P2ry2 (126488874): P2Y purinoceptor 2 [K04269]
  P2ry1 (126504935): P2Y purinoceptor 1 [K04270]
  P2ry4 (126487048): P2Y purinoceptor 4 [K04271]
  P2ry6 (126488883): P2Y purinoceptor 6 [K04272]
  P2ry12 (126487451): P2Y purinoceptor 12 [K04298]
  P2ry14 (126487450): P2Y purinoceptor 14 [K04299]
  Prkaca (126487741): cAMP-dependent protein kinase catalytic subunit alpha [K04345; EC 2.7.11.11]
  Prkacb (126512376): cAMP-dependent protein kinase catalytic subunit beta isoform X1 [K04345; EC 2.7.11.11]
  126512697: cAMP-dependent protein kinase catalytic subunit alpha-like [K04345; EC 2.7.11.11]
  Gng12 (126493349): guanine nucleotide-binding protein G(I)/G(S)/G(O) subunit gamma-12 [K04347]
  Gnao1 (126502958): guanine nucleotide-binding protein G(o) subunit alpha isoform X1 [K04534]
  Gnb1 (126493216): guanine nucleotide-binding protein G(I)/G(S)/G(T) subunit beta-1 [K04536]
  Gnb2 (126493984): guanine nucleotide-binding protein G(I)/G(S)/G(T) subunit beta-2 [K04537]
  Gnb4 (126499250): guanine nucleotide-binding protein subunit beta-4 [K04538]
  Gnb5 (126491703): guanine nucleotide-binding protein subunit beta-5 [K04539]
  Gng3 (126498502): guanine nucleotide-binding protein G(I)/G(S)/G(O) subunit gamma-3 [K04540]
  Gng4 (126501666): guanine nucleotide-binding protein G(I)/G(S)/G(O) subunit gamma-4 [K04541]
  126487356: guanine nucleotide-binding protein G(I)/G(S)/G(O) subunit gamma-5 [K04542]
  126489684: guanine nucleotide-binding protein G(I)/G(S)/G(O) subunit gamma-5 [K04542]
  126489890: guanine nucleotide-binding protein G(I)/G(S)/G(O) subunit gamma-5 [K04542]
  126499229: guanine nucleotide-binding protein G(I)/G(S)/G(O) subunit gamma-5 [K04542]
  126505515: guanine nucleotide-binding protein G(I)/G(S)/G(O) subunit gamma-5 [K04542]
  Gng5 (126512384): guanine nucleotide-binding protein G(I)/G(S)/G(O) subunit gamma-5 [K04542]
  Gng7 (126489349): guanine nucleotide-binding protein G(I)/G(S)/G(O) subunit gamma-7 [K04543]
  Gng8 (126494797): guanine nucleotide-binding protein G(I)/G(S)/G(O) subunit gamma-8 [K04544]
  Gng10 (126515228): guanine nucleotide-binding protein G(I)/G(S)/G(O) subunit gamma-10 [K04545]
  Gng11 (126493569): guanine nucleotide-binding protein G(I)/G(S)/G(O) subunit gamma-11 [K04546]
  Gng13 (126512992): guanine nucleotide-binding protein G(I)/G(S)/G(O) subunit gamma-13 [K04547]
  Gngt1 (126493570): guanine nucleotide-binding protein G(T) subunit gamma-T1 [K04548]
  Gngt2 (126510518): guanine nucleotide-binding protein G(I)/G(S)/G(O) subunit gamma-T2 [K04549]
  Grm1 (126513312): metabotropic glutamate receptor 1 [K04603]
  Grm5 (126491505): metabotropic glutamate receptor 5 [K04604]
  Grm2 (126499947): metabotropic glutamate receptor 2 [K04605]
  Grm3 (126500177): metabotropic glutamate receptor 3 [K04606]
  Grm4 (126501059): metabotropic glutamate receptor 4 [K04607]
  Grm6 (126511380): metabotropic glutamate receptor 6 [K04608]
  Grm7 (126505546): metabotropic glutamate receptor 7 [K04609]
  Grm8 (126501137): metabotropic glutamate receptor 8 [K04610]
  Gabbr1 (126494271): gamma-aminobutyric acid type B receptor subunit 1 [K04615]
  Gabbr2 (126509791): gamma-aminobutyric acid type B receptor subunit 2 [K04615]
  Gnai3 (126487932): guanine nucleotide-binding protein G(i) subunit alpha [K04630]
  Gnai2 (126499907): guanine nucleotide-binding protein G(i) subunit alpha [K04630]
  Gnai1 (126500134): guanine nucleotide-binding protein G(i) subunit alpha [K04630]
  126512093: guanine nucleotide-binding protein G(i) subunit alpha [K04630]
  126508019: guanine nucleotide-binding protein G(s) subunit alpha [K04632]
  126508023: guanine nucleotide-binding protein G(s) subunit alpha [K04632]
  Gnal (126511046): guanine nucleotide-binding protein G(olf) subunit alpha [K04633]
  126510731: guanine nucleotide-binding protein G(q) subunit alpha [K04634]
  Gna11 (126489320): guanine nucleotide-binding protein subunit alpha-11 [K04635]
  Chrna3 (126486937): nicotinic acetylcholine receptor alpha-3 [K04805]
  Chrna4 (126507025): nicotinic acetylcholine receptor alpha-4 [K04806]
  Chrna6 (126504481): nicotinic acetylcholine receptor alpha-6 [K04808]
  Chrna7 (126500291): nicotinic acetylcholine receptor alpha-7 [K04809]
  Chrnb2 (126516140): nicotinic acetylcholine receptor beta-2 [K04813]
  Chrnb4 (126486938): nicotinic acetylcholine receptor beta-4 [K04815]
  Slc6a1 (126505556): sodium- and chloride-dependent GABA transporter 1 [K05034]
  Slc6a2 (126502995): solute carrier family 6 (neurotransmitter transporter, noradrenalin) member 2 [K05035]
  Slc6a3 (126503802): solute carrier family 6 (neurotransmitter transporter, dopamine) member 3 [K05036]
  Slc6a4 (126492379): solute carrier family 6 (neurotransmitter transporter, serotonin) member 4 [K05037]
  Slc6a11 (126505504): sodium- and chloride-dependent GABA transporter 3 [K05044]
  Slc6a12 (126514816): sodium- and chloride-dependent betaine transporter isoform X1 [K05045]
  Slc6a13 (126514818): sodium- and chloride-dependent GABA transporter 2 [K05046]
  Gabra3 (126489409): gamma-aminobutyric acid receptor subunit alpha-3 [K05175]
  Gabra6 (126499427): gamma-aminobutyric acid receptor subunit alpha-6 isoform X1 [K05175]
  Gabra1 (126499500): gamma-aminobutyric acid receptor subunit alpha-1 [K05175]
  Gabra5 (126500434): gamma-aminobutyric acid receptor subunit alpha-5 [K05175]
  Gabra4 (126506188): gamma-aminobutyric acid receptor subunit alpha-4 isoform X1 [K05175]
  Gabra2 (126506191): gamma-aminobutyric acid receptor subunit alpha-2 isoform X1 [K05175]
  Gabrb2 (126499432): gamma-aminobutyric acid receptor subunit beta-2 isoform X1 [K05181]
  Gabrb3 (126500425): gamma-aminobutyric acid receptor subunit beta-3 [K05181]
  Gabrb1 (126506190): gamma-aminobutyric acid receptor subunit beta-1 isoform X1 [K05181]
  Gabre (126489410): gamma-aminobutyric acid receptor subunit epsilon [K05185]
  Gabrg2 (126499501): gamma-aminobutyric acid receptor subunit gamma-2 isoform X1 [K05186]
  Gabrg3 (126500543): gamma-aminobutyric acid receptor subunit gamma-3 [K05186]
  Gabrg1 (126506438): gamma-aminobutyric acid receptor subunit gamma-1 [K05186]
  Gabrp (126499519): gamma-aminobutyric acid receptor subunit pi isoform X1 [K05189]
  Gabrr2 (126503655): gamma-aminobutyric acid receptor subunit rho-2 [K05190]
  126503663: gamma-aminobutyric acid receptor subunit rho-1 [K05190]
  Gabrr3 (126505766): gamma-aminobutyric acid receptor subunit rho-3 [K05190]
  Gabrq (126489390): gamma-aminobutyric acid receptor subunit theta isoform X1 [K05192]
  Glra1 (126510944): glycine receptor subunit alpha-1 isoform X1 [K05193]
  Glra3 (126505089): glycine receptor alpha-3 [K05195]
  Glrb (126511554): glycine receptor subunit beta [K05196]
  Gria1 (126510905): glutamate receptor 1 [K05197]
  Gria2 (126511550): glutamate receptor 2 [K05198]
  Gria3 (126486565): glutamate receptor 3 [K05199]
  Gria4 (126491718): glutamate receptor 4 [K05200]
  Grik1 (126499421): glutamate receptor, ionotropic kainate 1 [K05201]
  Grik2 (126487413): glutamate receptor, ionotropic kainate 2 [K05202]
  Grik3 (126509115): glutamate receptor, ionotropic kainate 3 [K05203]
  Grik4 (126487384): glutamate receptor, ionotropic kainate 4 [K05204]
  Grik5 (126491449): glutamate receptor, ionotropic kainate 5 [K05205]
  Grin1 (126509261): glutamate receptor ionotropic, NMDA 1 [K05208]
  Grin2a (126498437): glutamate receptor ionotropic, NMDA 2A [K05209]
  Grin2b (126489172): glutamate receptor ionotropic, NMDA 2B [K05210]
  Grin2c (126500346): glutamate receptor ionotropic, NMDA 2C [K05211]
  Grin2d (126488040): glutamate receptor ionotropic, NMDA 2D [K05212]
  Grin3a (126509906): glutamate receptor ionotropic, NMDA 3A [K05213]
  Grin3b (126489344): glutamate receptor ionotropic, NMDA 3B [K05214]
  P2rx1 (126514111): P2X purinoceptor 1 [K05215]
  P2rx2 (126511666): P2X purinoceptor 2 [K05216]
  P2rx3 (126487614): P2X purinoceptor 3 [K05217]
  P2rx4 (126504176): P2X purinoceptor 4 [K05218]
  P2rx5 (126514105): P2X purinoceptor 5 [K05219]
  P2rx6 (126489036): P2X purinoceptor 6 [K05221]
  Pomc (126490723): pro-opiomelanocortin [K05228]
  Agrp (126502481): agouti-related protein [K05231]
  Tac1 (126513744): protachykinin-1 isoform X1 [K05239]
  Tac3 (126514802): tachykinin-3 [K05240]
  Tac4 (126510174): LOW QUALITY PROTEIN: tachykinin-4 [K05241]
  Slc1a1 (126511690): solute carrier family 1 (neuronal/epithelial high affinity glutamate transporter), member 1 [K05612]
  Slc1a2 (126504675): solute carrier family 1 (glial high affinity glutamate transporter), member 2 [K05613]
  Slc1a3 (126499682): solute carrier family 1 (glial high affinity glutamate transporter), member 3 [K05614]
  Slc1a6 (126504073): solute carrier family 1 (high affinity glutamate/aspartate transporter), member 6 [K05617]
  Slc1a7 (126498052): solute carrier family 1 (glutamate transporter), member 7 [K05618]
  Drd5 (126500691): dopamine receptor D5 [K05840]
  Plcb1 (126494829): 1-phosphatidylinositol 4,5-bisphosphate phosphodiesterase beta-1 isoform X1 [K05858; EC 3.1.4.11]
  Plcb4 (126496688): 1-phosphatidylinositol 4,5-bisphosphate phosphodiesterase beta-4 isoform X1 [K05858; EC 3.1.4.11]
  Plcb2 (126496753): 1-phosphatidylinositol 4,5-bisphosphate phosphodiesterase beta-2 isoform X1 [K05858; EC 3.1.4.11]
  Plcb3 (126498359): 1-phosphatidylinositol 4,5-bisphosphate phosphodiesterase beta-3 [K05858; EC 3.1.4.11]
  Gnb3 (126514867): guanine nucleotide-binding protein G(I)/G(S)/G(T) subunit beta-3 [K07825]
  Gng2 (126491401): guanine nucleotide-binding protein G(I)/G(S)/G(O) subunit gamma-2 [K07826]
  126507651: guanine nucleotide-binding protein G(I)/G(S)/G(O) subunit gamma-2 [K07826]
  126515642: guanine nucleotide-binding protein G(I)/G(S)/G(O) subunit gamma-2 [K07826]
  Adcy1 (126500995): adenylate cyclase type 1 [K08041; EC 4.6.1.1]
  Adcy2 (126503179): adenylate cyclase type 2 [K08042; EC 4.6.1.1]
  Adcy3 (126490736): adenylate cyclase type 3 isoform X1 [K08043; EC 4.6.1.1]
  Adcy4 (126490851): adenylate cyclase type 4 isoform X1 [K08044; EC 4.6.1.1]
  Adcy5 (126512151): adenylate cyclase type 5 [K08045; EC 4.6.1.1]
  Adcy6 (126493775): adenylate cyclase type 6 [K08046; EC 4.6.1.1]
  Adcy7 (126487138): adenylate cyclase type 7 isoform X1 [K08047; EC 4.6.1.1]
  Adcy8 (126503596): adenylate cyclase type 8 [K08048; EC 4.6.1.1]
  Adcy9 (126492532): adenylate cyclase type 9 isoform X1 [K08049; EC 4.6.1.1]
  Slc18a1 (126491341): MFS transporter, DHA1 family, solute carrier family 18 (vesicular amine transporter), member A1/2 [K08155]
  Slc18a2 (126503460): MFS transporter, DHA1 family, solute carrier family 18 (vesicular amine transporter), member A1/2 [K08155]
  P2ry11 (126490534): P2Y purinoceptor 11 [K08387]
  P2ry13 (126487452): P2Y purinoceptor 13 [K08388]
  Slc17a6 (126488555): vesicular glutamate transporter 2 isoform X1 [K12302]
  Slc17a8 (126503779): vesicular glutamate transporter 3 [K12302]
  Slc17a9 (126508085): MFS transporter, ACS family, solute carrier family 17 (sodium-dependent inorganic phosphate cotransporter), member 9 [K12303]
  Slc5a7 (126512669): solute carrier family 5 (high affinity choline transporter), member 7 [K14387]
  Slc18a3 (126500587): MFS transporter, DHA1 family, solute carrier family 18 (vesicular acetylcholine transporter), member A3 [K14636]
  Slc32a1 (126506812): vesicular inhibitory amino acid transporter [K15015]
  Pdyn (126496125): proenkephalin-B [K15840]
  Penk (126514615): proenkephalin-A [K18832]
  Prkcb (126502354): protein kinase C beta type isoform X1 [K19662; EC 2.7.11.13]
  Prkcg (126493096): protein kinase C gamma type [K19663; EC 2.7.11.13]
  Pnoc (126507574): prepronociceptin [K25696]
